AGORA2 Escherichia coli ERR2221128, a genome-scale metabolic model of Escherichia coli ERR2221128: subsystems with one or two reactions

Carbon fixation pathways in prokaryotes
- 3-hydroxypropanoyl-CoA(4-) <-> H2O + acryloyl-CoA(4-) in the cytosol. 3-Hydroxypropionyl-CoA hydro-lyase, encoded by ERR2221128.contigs.RAST.CDS.2872 or ERR2221128.contigs.RAST.CDS.1180.

Benzoate degradation
- CoA + 3-Oxoadipyl-CoA -> Acetyl-CoA + Succinyl-CoA in the cytosol. 3-oxoadipyl-CoA thiolase (EC 2.3.1.174), no gene assigned.

Aminobenzoate degradation
- 4-nitrophenyl phosphate(2-) + H2O -> H+ + phosphate + 4-Hydroxynitrobenzene, p-Nitrophenol in the cytosol. 4-Nitrophenyl phosphate phosphohydrolase (EC 3.1.3.1, 3.1.3.2, 3.1.3.41), encoded by ERR2221128.contigs.RAST.CDS.4260.
- Benzamide + H2O -> benzoate + Ammonium in the cytosol. Acylamide aminohydrolase (EC 3.5.1.4), encoded by ERR2221128.contigs.RAST.CDS.74.

Beta-alanine metabolism
- 4-Aminobutanal + H2O + NAD+ -> 4-Aminobutanoate + 2 H+ + NADH in the cytosol. Aminobutyraldehyde Dehydrogenase (EC 1.2.1.-, 1.2.1.19, 1.2.1.3), encoded by ERR2221128.contigs.RAST.CDS.226.
- L-aspartate + H+ -> beta-alanine + CO2 in the cytosol. Aspartate 1-Decarboxylase (EC 4.1.1.11, 4.1.1.15), encoded by ERR2221128.contigs.RAST.CDS.4918.

Transport, extracellular
- Benzamide [extracellular space] <-> Benzamide [periplasm]. Benzamide diffusion extracellular to periplasm, no gene assigned.

Biosynthesis of siderophore group nonribosomal peptides
- H2O + Isochorismate -> 2,3-Dihydro-2,3-dihydroxybenzoate + Pyruvate in the cytosol. isochorismatase (EC 3.3.2.1), encoded by ERR2221128.contigs.RAST.CDS.3550 or ERR2221128.contigs.RAST.CDS.1158.
- 2,3-Dihydro-2,3-dihydroxybenzoate + NAD+ <-> 2,3-Dihydroxybenzoate + H+ + NADH in the cytosol. 2,3-dihydro-2,3-dihydroxybenzoate dehydrogenase (EC 1.3.1.28), encoded by ERR2221128.contigs.RAST.CDS.3549.

Nucleotide sugar metabolism
- dTTP + D-Glucose 1-phosphate + H+ -> dTDP-glucose(2-) + Diphosphate in the cytosol. Glucose-1-Phosphate Thymidylyltransferase (EC 2.7.7.24), encoded by ERR2221128.contigs.RAST.CDS.1102 or ERR2221128.contigs.RAST.CDS.4280 or ERR2221128.contigs.RAST.CDS.2569.
- dTDP-glucose(2-) -> dTDP-4-dehydro-6-deoxy-alpha-D-glucose(2-) + H2O in the cytosol. DTDPglucose 4, 6-Dehydratase (EC 4.2.1.46), encoded by ERR2221128.contigs.RAST.CDS.2571 or ERR2221128.contigs.RAST.CDS.1101.

tRNA Charging
- L-Glutamyl-tRNA(Glu) + H+ + NADPH -> L-Glutamate 1-semialdehyde + NADP+ + tRNA (Glu) in the cytosol. glutamyl-tRNA reductase (EC 1.2.1.70), encoded by ERR2221128.contigs.RAST.CDS.2289.
- ATP + L-glutamate + tRNA (Glu) -> AMP + L-Glutamyl-tRNA(Glu) + Diphosphate in the cytosol. Glutamyl-tRNA synthetase (EC 6.1.1.17), encoded by ERR2221128.contigs.RAST.CDS.2912.

Miscellaneous
- CO2 + H2O <-> H+ + Bicarbonate in the cytosol. Carboxylic Acid Dissociation (EC 4.2.1.1), encoded by ERR2221128.contigs.RAST.CDS.4913.

Drug metabolism
- ATP [cytosol] + H2O [cytosol] + potassium [periplasm] -> ADP [cytosol] + H+ [periplasm] + potassium [cytosol] + phosphate [cytosol]. H+/K+ Gastric/Non-Gastric P-ATPase And ABC ATPase, periplasmatic (EC 3.6.3.10, 3.6.3.12), no gene assigned.
- 2 H+ [periplasm] + NADH [cytosol] + NADP+ [cytosol] -> 2 H+ [cytosol] + NAD+ [cytosol] + NADPH [cytosol]. NAD(P) transhydrogenase, periplasmatic (EC 1.6.1.1), no gene assigned.

Squalene and cholesterol synthesis
- Isopentenyl diphosphate <-> Dimethylallyl diphosphate in the cytosol. Isopentenyl-Diphosphate D-Isomerase (EC 5.3.3.2), encoded by ERR2221128.contigs.RAST.CDS.1751.

Oxidative phosphorylation
- H2O + Diphosphate -> H+ + 2 phosphate in the cytosol. Inorganic Diphosphatase (EC 3.6.1.1), encoded by ERR2221128.contigs.RAST.CDS.4622.

Lipoate metabolism
- ATP + Lipoate <-> lipoyl-AMP(1-) + Diphosphate in the cytosol. RE1944 (EC 2.3.1.65), encoded by ERR2221128.contigs.RAST.CDS.4765 or ERR2221128.contigs.RAST.CDS.4766.

Selenoamino acid metabolism
- ATP + H2O + Selenide -> AMP + phosphate + Selenophosphate in the cytosol. Selenophosphate Synthase (EC 2.7.9.3), encoded by ERR2221128.contigs.RAST.CDS.3852.

Naphthalene degradation
- Naphthyl-2-methyl-succinic acid + Succinyl-CoA <-> Naphthyl-2-methyl-succinyl-CoA + Succinate in the cytosol. Acetyl-CoA:acetoacetyl-CoA transferase, alpha subunit (EC 2.8.3.8) (EC 2.8.3.-), encoded by (ERR2221128.contigs.RAST.CDS.3783 or ERR2221128.contigs.RAST.CDS.2752) and (ERR2221128.contigs.RAST.CDS.2753 or ERR2221128.contigs.RAST.CDS.3783).